EMBL GEMs Stenotrophomonas nitritireducens 2001: Lysine metabolism
Organism: Stenotrophomonas nitritireducens 2001
16 reactions and 9 genes.
The model file names no subsystems; reactions are grouped by the subsystem or pathway that their identifiers have in BiGG, VMH, KEGG or MetaCyc, so a group may be only a fragment of its pathway.

1. Lysine oxygenase (LYSMO), EC 1.13.12.2
   L-Lysine + O2 => CO2 + H+ + H2O + 5-Aminopentanamide  (cytosol)

2. APENTAMAH, EC 3.5.1.30
   H2O + 5-Aminopentanamide => 5-Aminopentanoate + Ammonia  (cytosol)
   Genes: WP_062166266.1

3. 5-aminopentanoate:2-oxoglutarate aminotransferase (APTNAT), EC 2.6.1.48
   2-Oxoglutarate + 5-Aminopentanoate <=> L-Glutamate + 5-Oxopentanoate  (cytosol)

4. 2 aminoadipate transaminase (AATA), EC 2.6.1.39
   L-Glutamate + 2 Oxoadipate <=> 2-Oxoglutarate + L 2 Aminoadipate  (cytosol)

5. D Lysine2 oxoglutarate aminotransferase (DLYSOXGAT)
   2-Oxoglutarate + D-Lysine <=> D-Glutamate + 6-Amino-2-oxohexanoate  (cytosol)

6. PPD2CSPp spontaneous cyclization reaction (AOXHEXCYCL)
   6-Amino-2-oxohexanoate <=> H2O + Delta1-Piperideine-2-carboxylate  (cytosol)

7. L PipecolateNADP 2 oxidoreductase (1PPDCRc), EC 1.5.1.21
   H+ + Nicotinamide adenine dinucleotide phosphate - reduced + Delta1-Piperideine-2-carboxylate => Nicotinamide adenine dinucleotide phosphate + L-Pipecolate  (cytosol)

8. L Pipecolateoxygen 1 6 oxidoreductase (LPCOXc), EC 1.5.3.7
   O2 + L-Pipecolate => H+ + Hydrogen peroxide + 2,3,4,5-Tetrahydropyridine-2-carboxylate  (cytosol)

9. AAPSAS (AADSACYCL), EC 1.2.1.31, 1.4.1.18
   H+ + H2O + 2,3,4,5-Tetrahydropyridine-2-carboxylate <=> L 2 Aminoadipate 6 semialdehyde  (cytosol)

10. L-aminoadipate-semialdehyde dehydrogenase (NADH) (AASAD3), EC 1.2.1.31
   H2O + Nicotinamide adenine dinucleotide + L 2 Aminoadipate 6 semialdehyde => 2 H+ + Nicotinamide adenine dinucleotide - reduced + L 2 Aminoadipate  (cytosol)
   Genes: WP_062167889.1

11. Glutarate-semialdehyde:NAD+ oxidoreductase (OXPTNDH), EC 1.2.1.20
   H2O + Nicotinamide adenine dinucleotide + 5-Oxopentanoate => 2 H+ + Nicotinamide adenine dinucleotide - reduced + Glutarate  (cytosol)
   Genes: WP_057506519.1 or WP_062166386.1 or WP_082746485.1

12. Glutaryl-CoA synthetase (GLCOAS), EC 6.2.1.6
   ATP + Coenzyme A + Glutarate => ADP + Phosphate + Glutaryl-CoA  (cytosol)
   Genes: WP_062166717.1

13. Glutaryl-CoA dehydrogenase (citosol) (GLUTCOADHc), EC 1.3.99.7
   Flavin adenine dinucleotide oxidized + H+ + Glutaryl-CoA => Crotonoyl-CoA + CO2 + Flavin adenine dinucleotide reduced  (cytosol)
   Genes: WP_057626965.1

14. Lysine racemase (LYSRC), EC 5.1.1.9
   L-Lysine <=> D-Lysine  (cytosol)

15. 2 Oxoadipatelipoamde 2 oxidoreductase decarboxylating and acceptor succinylating (OXOADLR), EC 1.2.4.2
   H+ + 2 Oxoadipate + Lipoamide => CO2 + S-Glutaryldihydrolipoamide  (cytosol)
   Genes: WP_062166171.1

16. Glutaryl CoAdihydrolipoamide S succinyltransferase (GLCOASYNT), EC 2.3.1.61
   Coenzyme A + S-Glutaryldihydrolipoamide => Dihydrolipoamide + Glutaryl-CoA  (cytosol)
   Genes: WP_062166170.1

Genes: WP_062167889.1, WP_062166266.1, WP_062166717.1, WP_062166170.1, WP_057626965.1, WP_062166171.1, WP_057506519.1, WP_062166386.1, WP_082746485.1